Organism: Arcticibacter tournemirensis. Proteins placed by automatic annotation (unreviewed entries).

Sub-pathway: D-glyceraldehyde 3-phosphate and beta-D-fructose 6-phosphate from D-ribose 5-phosphate and D-xylulose 5-phosphate (non-oxidative stage)
Step 2 of 3: transaldolase (EC 2.2.1.2). Genes: fsa (F1649_13750, A0A4Q0M3E4)
  D-sedoheptulose 7-phosphate + D-glyceraldehyde 3-phosphate = D-erythrose 4-phosphate + beta-D-fructose 6-phosphate [RHEA:17053]

Pathway: pentose phosphate pathway (carbohydrate degradation) in Arcticibacter tournemirensis.
